Peptidoglycan biosynthesis in Ureibacillus massiliensis 4400831 = CIP 108448 = CCUG 49529

Class: Cell wall biogenesis. Proteins placed by automatic annotation (unreviewed entries).

Member: D-alanine--D-alanine ligase (EC 6.3.2.4). Genes: ddl (CD30_04415, A0A0A3J7W6)
  2 D-alanine + ATP = D-alanyl-D-alanine + ADP + phosphate + H(+) [RHEA:11224]
Member: UDP-N-acetylmuramate dehydrogenase (EC 1.3.1.98). Genes: murB (CD30_04315, A0A0A3JXW3)
  UDP-N-acetyl-alpha-D-muramate + NADP(+) = UDP-N-acetyl-3-O-(1-carboxyvinyl)-alpha-D-glucosamine + NADPH + H(+) [RHEA:12248]
Member: glutamate racemase (EC 5.1.1.3). Genes: murI (CD30_05980, A0A0A3J888)
  L-glutamate = D-glutamate [RHEA:12813]
Member: UDP-N-acetylmuramoyl-L-alanine--D-glutamate ligase (EC 6.3.2.9). Genes: murD (CD30_02225, A0A0A3JAE3)
  UDP-N-acetyl-alpha-D-muramoyl-L-alanine + D-glutamate + ATP = UDP-N-acetyl-alpha-D-muramoyl-L-alanyl-D-glutamate + ADP + phosphate + H(+) [RHEA:16429]
Member: UDP-N-acetylglucosamine 1-carboxyvinyltransferase (EC 2.5.1.7). Genes: murA (CD30_01400, A0A0A3J633), murA (CD30_01260, A0A0A3JBA1)
  phosphoenolpyruvate + UDP-N-acetyl-alpha-D-glucosamine = UDP-N-acetyl-3-O-(1-carboxyvinyl)-alpha-D-glucosamine + phosphate [RHEA:18681]
Member: UDP-N-acetylmuramate--L-alanine ligase (EC 6.3.2.8). Genes: murC (CD30_07645, A0A0A3JVT5)
  UDP-N-acetyl-alpha-D-muramate + L-alanine + ATP = UDP-N-acetyl-alpha-D-muramoyl-L-alanine + ADP + phosphate + H(+) [RHEA:23372]
Member: UDP-N-acetylmuramoyl-L-alanyl-D-glutamate--2,6-diaminopimelate ligase (EC 6.3.2.13). Genes: murE (CD30_02350, A0A0A3J5I2)
  UDP-N-acetyl-alpha-D-muramoyl-L-alanyl-D-glutamate + meso-2,6-diaminopimelate + ATP = UDP-N-acetyl-alpha-D-muramoyl-L-alanyl-gamma-D-glutamyl-meso-2,6-diaminopimelate + ADP + phosphate + H(+) [RHEA:23676]
Member: UDP-N-acetylmuramoyl-tripeptide--D-alanyl-D-alanine ligase (EC 6.3.2.10). Genes: murF (CD30_04420, A0A0A3J4I9)
  D-alanyl-D-alanine + UDP-N-acetyl-alpha-D-muramoyl-L-alanyl-gamma-D-glutamyl-meso-2,6-diaminopimelate + ATP = UDP-N-acetyl-alpha-D-muramoyl-L-alanyl-gamma-D-glutamyl-meso-2,6-diaminopimeloyl-D-alanyl-D-alanine + ADP + phosphate + H(+) [RHEA:28374]
Member: phospho-N-acetylmuramoyl-pentapeptide-transferase (EC 2.7.8.13). Genes: mraY (CD30_02230, A0A0A3J544)
  UDP-N-acetyl-alpha-D-muramoyl-L-alanyl-gamma-D-glutamyl-meso-2,6-diaminopimeloyl-D-alanyl-D-alanine + di-trans,octa-cis-undecaprenyl phosphate = di-trans,octa-cis-undecaprenyl diphospho-N-acetyl-alpha-D-muramoyl-L-alanyl-D-glutamyl-meso-2,6-diaminopimeloyl-D-alanyl-D-alanine + UMP [RHEA:28386]
Member: undecaprenyldiphospho-muramoylpentapeptide beta-N-acetylglucosaminyltransferase (EC 2.4.1.227). Genes: murG (CD30_16265, A0A0A3J324)
  di-trans,octa-cis-undecaprenyl diphospho-N-acetyl-alpha-D-muramoyl-L-alanyl-D-glutamyl-meso-2,6-diaminopimeloyl-D-alanyl-D-alanine + UDP-N-acetyl-alpha-D-glucosamine = di-trans,octa-cis-undecaprenyl diphospho-[N-acetyl-alpha-D-glucosaminyl-(1->4)]-N-acetyl-alpha-D-muramoyl-L-alanyl-D-glutamyl-meso-2,6-diaminopimeloyl-D-alanyl-D-alanine + UDP + H(+) [RHEA:31227]
Other members. Genes: murE (CD30_16055, A0A0A3J3B0), CD30_15875 (A0A0A3J3E9)
